Clusters of the STRING functional association network
Organism: Phoenicibacter congonensis

DNA polymerase activity, and Single-stranded DNA binding: GCA_900169485_00100; GCA_900169485_00210; GCA_900169485_00231; GCA_900169485_00301; GCA_900169485_00364; GCA_900169485_00435; GCA_900169485_00506; GCA_900169485_00619; GCA_900169485_00903; GCA_900169485_01089; GCA_900169485_01239
DNA-directed DNA polymerase, and DHH family: GCA_900169485_00100; GCA_900169485_00210; GCA_900169485_00231; GCA_900169485_00364; GCA_900169485_00903; GCA_900169485_01089
Mismatch repair: GCA_900169485_00301; GCA_900169485_00435; GCA_900169485_00506; GCA_900169485_00619; GCA_900169485_01239
DNA catabolic process, and PLD-like domain: GCA_900169485_00394; GCA_900169485_00942; GCA_900169485_00943; GCA_900169485_00944; GCA_900169485_00945
Mixed, incl. DNA modification, and Nickel: GCA_900169485_00420; GCA_900169485_00421; GCA_900169485_00422; GCA_900169485_00843; GCA_900169485_00844; GCA_900169485_01195
Amino-acid biosynthesis, and L-serine metabolic process: GCA_900169485_00010; GCA_900169485_00051; GCA_900169485_00052; GCA_900169485_00084; GCA_900169485_00175; GCA_900169485_00209; GCA_900169485_00291; GCA_900169485_00292; GCA_900169485_00293; GCA_900169485_00294; GCA_900169485_00295; GCA_900169485_00296; GCA_900169485_00375; GCA_900169485_00380; GCA_900169485_00381; GCA_900169485_00382; GCA_900169485_00383; GCA_900169485_00384; GCA_900169485_00385; GCA_900169485_00386; GCA_900169485_00428; GCA_900169485_00442; GCA_900169485_00445; GCA_900169485_00545; GCA_900169485_00586; GCA_900169485_00587; GCA_900169485_00588; GCA_900169485_00592; GCA_900169485_00709; GCA_900169485_00737; GCA_900169485_00738; GCA_900169485_00739; GCA_900169485_00767; GCA_900169485_00856; GCA_900169485_00895; GCA_900169485_01106; GCA_900169485_01107; GCA_900169485_01108; GCA_900169485_01109; GCA_900169485_01110; GCA_900169485_01111; GCA_900169485_01156; GCA_900169485_01157; GCA_900169485_01158; GCA_900169485_01159; GCA_900169485_01160; GCA_900169485_01161; GCA_900169485_01162; GCA_900169485_01163; GCA_900169485_01164; GCA_900169485_01165; GCA_900169485_01209; GCA_900169485_01210
Phenylalanine, tyrosine and tryptophan biosynthesis, and Histidine metabolism: GCA_900169485_00010; GCA_900169485_00375; GCA_900169485_00380; GCA_900169485_00381; GCA_900169485_00382; GCA_900169485_00383; GCA_900169485_00384; GCA_900169485_00385; GCA_900169485_00386; GCA_900169485_00592; GCA_900169485_00767; GCA_900169485_01106; GCA_900169485_01107; GCA_900169485_01108; GCA_900169485_01109; GCA_900169485_01110; GCA_900169485_01111; GCA_900169485_01156; GCA_900169485_01157; GCA_900169485_01158; GCA_900169485_01159; GCA_900169485_01160; GCA_900169485_01161; GCA_900169485_01162; GCA_900169485_01163; GCA_900169485_01164; GCA_900169485_01165
Phenylalanine, tyrosine and tryptophan biosynthesis: GCA_900169485_00010; GCA_900169485_00375; GCA_900169485_00380; GCA_900169485_00381; GCA_900169485_00382; GCA_900169485_00383; GCA_900169485_00384; GCA_900169485_00385; GCA_900169485_00386; GCA_900169485_00592; GCA_900169485_00767; GCA_900169485_01106; GCA_900169485_01107; GCA_900169485_01108; GCA_900169485_01109; GCA_900169485_01110; GCA_900169485_01111
Chorismate biosynthetic process: GCA_900169485_00010; GCA_900169485_00375; GCA_900169485_00592; GCA_900169485_00767; GCA_900169485_01107; GCA_900169485_01108
Tryptophan biosynthesis: GCA_900169485_00380; GCA_900169485_00381; GCA_900169485_00382; GCA_900169485_00383; GCA_900169485_00384
Histidine biosynthetic process: GCA_900169485_01158; GCA_900169485_01159; GCA_900169485_01160; GCA_900169485_01161; GCA_900169485_01162; GCA_900169485_01165
Mixed, incl. Aspartate family amino acid biosynthetic process, and L-serine metabolic process: GCA_900169485_00051; GCA_900169485_00052; GCA_900169485_00084; GCA_900169485_00175; GCA_900169485_00209; GCA_900169485_00291; GCA_900169485_00292; GCA_900169485_00293; GCA_900169485_00294; GCA_900169485_00295; GCA_900169485_00296; GCA_900169485_00428; GCA_900169485_00442; GCA_900169485_00445; GCA_900169485_00545; GCA_900169485_00586; GCA_900169485_00587; GCA_900169485_00588; GCA_900169485_00709; GCA_900169485_00737; GCA_900169485_00738; GCA_900169485_00739; GCA_900169485_00856; GCA_900169485_00895; GCA_900169485_01209; GCA_900169485_01210
Glycine, serine and threonine metabolism, and Lysine biosynthesis: GCA_900169485_00051; GCA_900169485_00052; GCA_900169485_00084; GCA_900169485_00209; GCA_900169485_00291; GCA_900169485_00292; GCA_900169485_00293; GCA_900169485_00294; GCA_900169485_00295; GCA_900169485_00296; GCA_900169485_00445; GCA_900169485_00545; GCA_900169485_00586; GCA_900169485_00587; GCA_900169485_00588; GCA_900169485_00709; GCA_900169485_00737; GCA_900169485_00738; GCA_900169485_00739; GCA_900169485_01209; GCA_900169485_01210
Lysine biosynthesis, and Threonine biosynthetic process: GCA_900169485_00291; GCA_900169485_00292; GCA_900169485_00293; GCA_900169485_00294; GCA_900169485_00295; GCA_900169485_00586; GCA_900169485_00587; GCA_900169485_00588; GCA_900169485_00737; GCA_900169485_00738; GCA_900169485_00739
Lysine biosynthesis: GCA_900169485_00291; GCA_900169485_00292; GCA_900169485_00293; GCA_900169485_00294; GCA_900169485_00295
L-serine biosynthetic process, and Carbon-oxygen lyase activity, acting on phosphates: GCA_900169485_00084; GCA_900169485_00209; GCA_900169485_00445; GCA_900169485_00709; GCA_900169485_01209; GCA_900169485_01210
S-adenosylmethionine metabolic process, and S-methyltransferase activity: GCA_900169485_00175; GCA_900169485_00428; GCA_900169485_00442; GCA_900169485_00856; GCA_900169485_00895
Ribonucleoside monophosphate biosynthetic process, and One-carbon metabolic process: GCA_900169485_00034; GCA_900169485_00091; GCA_900169485_00117; GCA_900169485_00194; GCA_900169485_00222; GCA_900169485_00361; GCA_900169485_00389; GCA_900169485_00396; GCA_900169485_00397; GCA_900169485_00511; GCA_900169485_00728; GCA_900169485_00746; GCA_900169485_00747; GCA_900169485_00748; GCA_900169485_00773; GCA_900169485_01002; GCA_900169485_01003; GCA_900169485_01005; GCA_900169485_01006; GCA_900169485_01007; GCA_900169485_01008; GCA_900169485_01009; GCA_900169485_01010; GCA_900169485_01011; GCA_900169485_01012; GCA_900169485_01013; GCA_900169485_01014; GCA_900169485_01015; GCA_900169485_01052; GCA_900169485_01053; GCA_900169485_01121; GCA_900169485_01271; GCA_900169485_01272; GCA_900169485_01273; GCA_900169485_01274; GCA_900169485_01275; GCA_900169485_01276; GCA_900169485_01277
Ribonucleoside monophosphate biosynthetic process, and One-carbon metabolic process: GCA_900169485_00091; GCA_900169485_00117; GCA_900169485_00194; GCA_900169485_00222; GCA_900169485_00361; GCA_900169485_00389; GCA_900169485_00511; GCA_900169485_00728; GCA_900169485_00746; GCA_900169485_00747; GCA_900169485_00748; GCA_900169485_00773; GCA_900169485_01006; GCA_900169485_01007; GCA_900169485_01008; GCA_900169485_01009; GCA_900169485_01010; GCA_900169485_01011; GCA_900169485_01012; GCA_900169485_01013; GCA_900169485_01014; GCA_900169485_01015; GCA_900169485_01052; GCA_900169485_01053; GCA_900169485_01121; GCA_900169485_01271; GCA_900169485_01272; GCA_900169485_01273; GCA_900169485_01274; GCA_900169485_01275; GCA_900169485_01276; GCA_900169485_01277
Purine nucleoside monophosphate biosynthetic process, and One-carbon metabolic process: GCA_900169485_00091; GCA_900169485_00117; GCA_900169485_00194; GCA_900169485_00222; GCA_900169485_00361; GCA_900169485_00389; GCA_900169485_00746; GCA_900169485_00747; GCA_900169485_00748; GCA_900169485_00773; GCA_900169485_01006; GCA_900169485_01007; GCA_900169485_01008; GCA_900169485_01009; GCA_900169485_01010; GCA_900169485_01011; GCA_900169485_01012; GCA_900169485_01013; GCA_900169485_01014; GCA_900169485_01015; GCA_900169485_01121
Purine nucleoside monophosphate biosynthetic process: GCA_900169485_00117; GCA_900169485_00194; GCA_900169485_00222; GCA_900169485_00389; GCA_900169485_00773; GCA_900169485_01006; GCA_900169485_01007; GCA_900169485_01008; GCA_900169485_01010; GCA_900169485_01011; GCA_900169485_01012; GCA_900169485_01013; GCA_900169485_01014; GCA_900169485_01015; GCA_900169485_01121
De novo IMP biosynthetic process: GCA_900169485_01007; GCA_900169485_01008; GCA_900169485_01011; GCA_900169485_01012; GCA_900169485_01013; GCA_900169485_01014; GCA_900169485_01015
Mixed, incl. AMP biosynthetic process, and Lyase: GCA_900169485_00194; GCA_900169485_00222; GCA_900169485_00389; GCA_900169485_00773; GCA_900169485_01006; GCA_900169485_01121
One-carbon metabolic process, and Tetrapyrrole binding: GCA_900169485_00091; GCA_900169485_00361; GCA_900169485_00746; GCA_900169485_00747; GCA_900169485_00748; GCA_900169485_01009
De novo UMP biosynthetic process: GCA_900169485_00511; GCA_900169485_01271; GCA_900169485_01272; GCA_900169485_01273; GCA_900169485_01274; GCA_900169485_01275; GCA_900169485_01276; GCA_900169485_01277
Ribosomal protein: GCA_900169485_00088; GCA_900169485_00188; GCA_900169485_00189; GCA_900169485_00234; GCA_900169485_00270; GCA_900169485_00300; GCA_900169485_00302; GCA_900169485_00303; GCA_900169485_00309; GCA_900169485_00310; GCA_900169485_00450; GCA_900169485_00451; GCA_900169485_00455; GCA_900169485_00456; GCA_900169485_00612; GCA_900169485_00613; GCA_900169485_00614; GCA_900169485_00616; GCA_900169485_00653; GCA_900169485_00698; GCA_900169485_00768; GCA_900169485_00911; GCA_900169485_01025; GCA_900169485_01055; GCA_900169485_01056; GCA_900169485_01057; GCA_900169485_01061; GCA_900169485_01070; GCA_900169485_01076; GCA_900169485_01088; GCA_900169485_01090; GCA_900169485_01122; GCA_900169485_01123; GCA_900169485_01124; GCA_900169485_01126; GCA_900169485_01127; GCA_900169485_01128; GCA_900169485_01129; GCA_900169485_01130; GCA_900169485_01131; GCA_900169485_01134; GCA_900169485_01135; GCA_900169485_01136; GCA_900169485_01137; GCA_900169485_01138; GCA_900169485_01139; GCA_900169485_01149; GCA_900169485_01150; GCA_900169485_01235
Pyruvate metabolism, and Branched-chain amino acid metabolic process: GCA_900169485_00028; GCA_900169485_00029; GCA_900169485_00030; GCA_900169485_00031; GCA_900169485_00163; GCA_900169485_00191; GCA_900169485_00271; GCA_900169485_00272; GCA_900169485_00311; GCA_900169485_00312; GCA_900169485_00313; GCA_900169485_00399; GCA_900169485_00400; GCA_900169485_00401; GCA_900169485_00402; GCA_900169485_00403; GCA_900169485_00646; GCA_900169485_00647; GCA_900169485_00648; GCA_900169485_00649; GCA_900169485_00660; GCA_900169485_00891; GCA_900169485_00938; GCA_900169485_00941; GCA_900169485_01016; GCA_900169485_01026; GCA_900169485_01027; GCA_900169485_01028; GCA_900169485_01029; GCA_900169485_01030; GCA_900169485_01031; GCA_900169485_01032; GCA_900169485_01033; GCA_900169485_01034; GCA_900169485_01035; GCA_900169485_01036; GCA_900169485_01242; GCA_900169485_01243; GCA_900169485_01244
Pyruvate metabolism, and Branched-chain amino acid metabolic process: GCA_900169485_00028; GCA_900169485_00029; GCA_900169485_00030; GCA_900169485_00031; GCA_900169485_00163; GCA_900169485_00191; GCA_900169485_00271; GCA_900169485_00272; GCA_900169485_00311; GCA_900169485_00646; GCA_900169485_00647; GCA_900169485_00648; GCA_900169485_00649; GCA_900169485_00660; GCA_900169485_00891; GCA_900169485_00938; GCA_900169485_00941; GCA_900169485_01016; GCA_900169485_01026; GCA_900169485_01027; GCA_900169485_01028; GCA_900169485_01029; GCA_900169485_01030; GCA_900169485_01031; GCA_900169485_01032; GCA_900169485_01033; GCA_900169485_01034; GCA_900169485_01035; GCA_900169485_01036; GCA_900169485_01242; GCA_900169485_01243; GCA_900169485_01244
Citrate cycle (TCA cycle), and Propanoate metabolism: GCA_900169485_00028; GCA_900169485_00029; GCA_900169485_00030; GCA_900169485_00031; GCA_900169485_00163; GCA_900169485_00191; GCA_900169485_00271; GCA_900169485_00272; GCA_900169485_00311; GCA_900169485_00646; GCA_900169485_00647; GCA_900169485_00648; GCA_900169485_00649; GCA_900169485_00891; GCA_900169485_00938; GCA_900169485_00941; GCA_900169485_01016; GCA_900169485_01242; GCA_900169485_01243; GCA_900169485_01244
Propanoate metabolism, and HMGL-like: GCA_900169485_00028; GCA_900169485_00029; GCA_900169485_00030; GCA_900169485_00031; GCA_900169485_00163; GCA_900169485_00271; GCA_900169485_00272; GCA_900169485_00891; GCA_900169485_00938; GCA_900169485_00941; GCA_900169485_01242; GCA_900169485_01243; GCA_900169485_01244
Butanoate metabolism: GCA_900169485_00028; GCA_900169485_00029; GCA_900169485_00030; GCA_900169485_00031; GCA_900169485_00891; GCA_900169485_01242; GCA_900169485_01243; GCA_900169485_01244
Structural molecule activity: GCA_900169485_00188; GCA_900169485_00189; GCA_900169485_00234; GCA_900169485_00300; GCA_900169485_00302; GCA_900169485_00303; GCA_900169485_00309; GCA_900169485_00310; GCA_900169485_00450; GCA_900169485_00451; GCA_900169485_00455; GCA_900169485_00612; GCA_900169485_00613; GCA_900169485_00614; GCA_900169485_00698; GCA_900169485_01025; GCA_900169485_01055; GCA_900169485_01056; GCA_900169485_01057; GCA_900169485_01061; GCA_900169485_01070; GCA_900169485_01076; GCA_900169485_01088; GCA_900169485_01090; GCA_900169485_01122; GCA_900169485_01123; GCA_900169485_01124; GCA_900169485_01126; GCA_900169485_01127; GCA_900169485_01128; GCA_900169485_01129; GCA_900169485_01130; GCA_900169485_01131; GCA_900169485_01134; GCA_900169485_01135; GCA_900169485_01136; GCA_900169485_01137; GCA_900169485_01138; GCA_900169485_01139; GCA_900169485_01149; GCA_900169485_01150
